Lipoprotein biosynthesis (N-acyl transfer) in Polynucleobacter cosmopolitanus

Class: Protein modification. Proteins placed by automatic annotation (unreviewed entries).

Member: apolipoprotein N-acyltransferase (EC 2.3.1.269). Genes: lnt (AOC33_01050, A0A229FUM0)
  N-terminal S-1,2-diacyl-sn-glyceryl-L-cysteinyl-[lipoprotein] + a glycerophospholipid = N-acyl-S-1,2-diacyl-sn-glyceryl-L-cysteinyl-[lipoprotein] + a 2-acyl-sn-glycero-3-phospholipid + H(+) [RHEA:48228]
